AGORA2 Bacillus pseudofirmus OF4: Propanoate metabolism
Organism: Bacillus pseudofirmus OF4
12 reactions and 20 genes.

1. 2-Hydroxybutyrate:NAD+ Oxidoreductase, EC 1.1.1.27
   2-Hydroxybutyrate + NAD+ ⇌ 2-Oxobutanoate + H+ + NADH  (cytosol)
   Genes: g.1270.peg.4132

2. Acetoacetyl Coenzyme A:Acetate Coa-Transferase, EC 6.2.1.16
   Acetoacetate + ATP + CoA → Acetoacetyl-CoA + AMP + Diphosphate  (cytosol)
   Genes: (g.1270.peg.1845 or g.1270.peg.2303 or g.1270.peg.3287 or g.1270.peg.1666 or g.1270.peg.3988 or g.1270.peg.1314 or g.1270.peg.2291 or g.1270.peg.3088) and (g.1270.peg.1099 or g.1270.peg.1314)

3. 2-Methylisocitrate Dehydratase, EC 4.2.1.99
   (Z)-but-2-ene-1,2,3-tricarboxylate + H2O ⇌ (2S,3R)-3-hydroxybutane-1,2,3-tricarboxylate  (cytosol)
   Genes: g.1270.peg.3955

4. Methylmalonyl-CoA mutase, EC 5.4.99.2
   Succinyl-CoA ⇌ (R)-methylmalonyl-CoA(5-)  (cytosol)
   Genes: g.1270.peg.593

5. methylmalonyl-CoA epimerase, EC 5.1.99.1
   (R)-methylmalonyl-CoA(5-) ⇌ (S)-methylmalonyl-CoA(5-)  (cytosol)
   Genes: g.1270.peg.1431

6. (S)-Methylmalonyl-CoA hydrolase
   H2O + (S)-methylmalonyl-CoA(5-) ⇌ Methylmalonate + CoA + H+  (cytosol)
   Genes: g.1270.peg.3468 or g.1270.peg.3144

7. S 2 Methyl 3 oxopropanoyl CoA pyruvate carboxyltransferase
   (S)-methylmalonyl-CoA(5-) + Pyruvate ⇌ Oxaloacetate + Propanoyl-CoA  (cytosol)
   Genes: g.1270.peg.500

8. Malonyl CoA pyruvate carboxytransferase
   Malonyl-CoA + Pyruvate ⇌ Acetyl-CoA + Oxaloacetate  (cytosol)
   Genes: g.1270.peg.500

9. Phosphate acetyltransferase, EC 2.3.1.8
   phosphate + Propanoyl-CoA → CoA + Propanoyl phosphate  (cytosol)
   Genes: g.1270.peg.215

10. Propionate kinase, EC 2.7.2.1
   ADP + Propanoyl phosphate ⇌ ATP + Propionate  (cytosol)
   Genes: g.1270.peg.3294

11. Acetate Coenzyme A Ligase (ADP-Forming), EC 6.2.1.13
   ATP + CoA + Propionate → ADP + phosphate + Propanoyl-CoA  (cytosol)
   Genes: unknown gene and g.1270.peg.3232

12. 3-Oxopropanoate:NADP+ oxidoreductase (decarboxylating, CoA-acetylating)
   CoA + 3-oxopropanoate + NADP+ ⇌ H+ + Malonyl-CoA + NADPH  (cytosol)
   Genes: g.1270.peg.3587

Genes: g.1270.peg.4132, g.1270.peg.1845, g.1270.peg.2303, g.1270.peg.3287, g.1270.peg.1666, g.1270.peg.3988, g.1270.peg.1314, g.1270.peg.2291, g.1270.peg.3088, g.1270.peg.1099, g.1270.peg.3232, g.1270.peg.500, g.1270.peg.3955, g.1270.peg.3468, g.1270.peg.3144, g.1270.peg.1431, g.1270.peg.593, g.1270.peg.3587, g.1270.peg.3294, g.1270.peg.215